Organism: Kosakonia oryziphila. Proteins placed by automatic annotation (unreviewed entries).

Other members. Genes: GA0061070_101223 (A0A1C4CMX1), GA0061070_101235 (A0A1C4CNK5), GA0061070_101234 (A0A1C4CNN8)

Pathway: Fe-Mo cofactor biosynthesis (cofactor biosynthesis) in Kosakonia oryziphila.
